RNA processing > ribonuclease activities > RNase P ribonuclease activities > RNA-dependent RNase P complex > RPP14/POP5 component
Ostreococcus lucimarinus, MapMan bin assignment (Mercator4 X4, Ensembl Plants 39)

Identifier: 16.5.1.2.5
Parent bin: RNA processing > ribonuclease activities > RNase P ribonuclease activities > RNA-dependent RNase P complex

Genes assigned to this bin (1):
- OSTLU_31306 (hypothetical protein)
